Oxidative phosphorylation in Amycolatopsis lurida NRRL 2430

Class: Energy metabolism. Proteins placed by automatic annotation (unreviewed entries).

Member: cytochrome-c oxidase (EC 7.1.1.9). Genes: BB31_32530 (A0A2P2FJY8), BB31_10200 (A0A2P2FWX7)
  4 Fe(II)-[cytochrome c] + O2 + 8 H(+)(in) = 4 Fe(III)-[cytochrome c] + 2 H2O + 4 H(+)(out) [RHEA:11436]
